Pyrimidine biosynthesis in Candidatus Desulfobacillus denitrificans

Genome GCA_017347485.1 (Betaproteobacteria); 10 of 10 orthologous groups present.

- PyrB, Asparta (COG0540; Hte carbamoyltransferase, catalytic subunit): DSYM_28690 (BBO22170.1, 319 aa)
- PyrC, Dihydroorotase (COG0418; EC 3.5.2.3): DSYM_06430 (BBO19944.1, 350 aa)
  (S)-dihydroorotate + H2O = N-carbamoyl-L-aspartate + H(+)
- AllB, Dihydroorotase (COG0044; EC 3.5.2.3): DSYM_28680 (BBO22169.1, 426 aa)
  (S)-dihydroorotate + H2O = N-carbamoyl-L-aspartate + H(+)
- PyrD, Dihydroorotate dehydrogenase (COG0167; EC 1.3.5.2): DSYM_13180 (BBO20619.1, 349 aa)
  (S)-dihydroorotate + a quinone = orotate + a quinol
- PyrE, Orotate phosphoribosyltransferase (COG0461; EC 2.4.2.10): DSYM_29230 (BBO22224.1, 213 aa)
  orotidine 5'-phosphate + diphosphate = orotate + 5-phospho-alpha-D-ribose 1-diphosphate
- PyrF, Orotidine-5'-phosphate decarboxylase (COG0284; EC 4.1.1.23): DSYM_28380 (BBO22139.1, 285 aa)
  orotidine 5'-phosphate + H(+) = UMP + CO2
- Adk, Adenylate kinase (COG0563; EC 2.7.4.3): DSYM_10100 (BBO20311.1, 217 aa)
  AMP + ATP = 2 ADP
- PyrH, Uridylate kinase (COG0528; EC 2.7.4.22): DSYM_15290 (BBO20830.1, 238 aa)
  UMP + ATP = UDP + ADP
- Ndk, Nucleoside diphosphate kinase (COG0105; EC 2.7.4.6): DSYM_10790 (BBO20380.1, 141 aa)
  (1) a ribonucleoside 5'-diphosphate + ATP = a ribonucleoside 5'-triphosphate + ADP. (2) a 2'-deoxyribonucleoside 5'-diphosphate + ATP = a 2'-deoxyribonucleoside 5'-triphosphate + ADP
- PyrG, CTP synthase (UTP-ammonia lyase) (COG0504; EC 6.3.4.2): DSYM_12240 (BBO20525.1, 555 aa)
  UTP + L-glutamine + ATP + H2O = CTP + L-glutamate + ADP + phosphate + 2 H(+)
